# Carbon fixation pathways in prokaryotes - Pantoea piersonii
KEGG pathway kpie00720
Organism: Pantoea piersonii (Prokaryotes > Bacteria > Enterobacteria > Pantoea)
The steps and any description are KEGG's general ones. This genome's genes are matched to them by orthology.
Class: Metabolism > Energy metabolism

[Phosphate acetyltransferase-acetate kinase pathway, acetyl-CoA => acetate (module M00579, complete in this genome)]
Step 1: Acetyl-CoA <=> Acetyl phosphate. Acetyl-CoA + Orthophosphate <=> CoA + Acetyl phosphate (R00230, EC 2.3.1.8). Catalysed by phosphate acetyltransferase: pta (N5580_05415).
Step 2: Acetyl phosphate <=> Acetate. ATP + Acetate <=> ADP + Acetyl phosphate (R00315, EC 2.7.2.1). Catalysed by acetate kinase: ackA (N5580_05420).

[Reductive citrate cycle (Arnon-Buchanan cycle) (module M00173, partly present)]
Step 1: Acetyl-CoA => Pyruvate. Reaction R01196 or R10866. No gene is listed for this step.
Step 2: Pyruvate => Phosphoenolpyruvate. ATP + Pyruvate + H2O <=> AMP + Phosphoenolpyruvate + Orthophosphate (R00199, EC 2.7.9.2). Catalysed by pyruvate, water dikinase: ppsA (N5580_09825).
Step 3: Phosphoenolpyruvate => Oxaloacetate. Orthophosphate + Oxaloacetate <=> H2O + Phosphoenolpyruvate + CO2 (R00345, EC 4.1.1.31). Catalysed by phosphoenolpyruvate carboxylase: ppc (N5580_00300).
Step 4: Oxaloacetate => (S)-Malate. (S)-Malate + NAD+ <=> Oxaloacetate + NADH + H+ (R00342, EC 1.1.1.37). Catalysed by malate dehydrogenase: mdh (N5580_01870).
Step 5: (S)-Malate <=> Fumarate. (S)-Malate <=> Fumarate + H2O (R01082, EC 4.2.1.2). Catalysed by fumarate hydratase, class I: fumA (N5580_10260); fumarate hydratase, class II: fumC (N5580_09450).
Step 6: Fumarate <=> Succinate. Quinone + Succinate <=> Hydroquinone + Fumarate (R02164, EC 1.3.5.1). Catalysed by succinate dehydrogenase flavoprotein subunit: sdhA (N5580_12465); succinate dehydrogenase iron-sulfur subunit: N5580_12460; succinate dehydrogenase cytochrome b subunit: sdhC (N5580_12475); succinate dehydrogenase membrane anchor subunit: sdhD (N5580_12470).
Step 7: Succinate => Succinyl-CoA. ATP + Succinate + CoA <=> ADP + Orthophosphate + Succinyl-CoA (R00405, EC 6.2.1.5). Catalysed by succinyl-CoA synthetase alpha subunit: sucD (N5580_12440); succinyl-CoA synthetase beta subunit: sucC (N5580_12445).
Step 8: Succinyl-CoA => 2-Oxoglutarate. Reaction R01197. No gene is listed for this step.
Step 9: 2-Oxoglutarate => Isocitrate. Isocitrate + NADP+ <=> 2-Oxoglutarate + CO2 + NADPH + H+ (R00267, EC 1.1.1.42). Catalysed by isocitrate dehydrogenase: icd (N5580_10610).
Step 10: Isocitrate => cis-Aconitate. Isocitrate <=> cis-Aconitate + H2O (R01900, EC 4.2.1.3). Catalysed by aconitate hydratase: acnA (N5580_08040); aconitate hydratase 2 / 2-methylisocitrate dehydratase: acnB (N5580_15085).
Step 11: cis-Aconitate => Citrate. Citrate <=> cis-Aconitate + H2O (R01325, EC 4.2.1.3). Catalysed by aconitate hydratase: acnA; aconitate hydratase 2 / 2-methylisocitrate dehydratase: acnB.
Step 12: Citrate => (3S)-Citryl-CoA. Reaction R01322. No gene is listed for this step.
Step 13: (3S)-Citryl-CoA => Oxaloacetate + Acetyl-CoA. Reaction R00354. No gene is listed for this step.

[Further reactions]
  Acetyl-CoA => Malonyl-CoA. ATP + Acetyl-CoA + HCO3- <=> ADP + Orthophosphate + Malonyl-CoA (R00742, EC 6.4.1.2). Catalysed by acetyl-CoA carboxylase, biotin carboxylase subunit: accC (N5580_01755); acetyl-CoA carboxylase carboxyl transferase subunit alpha: accA (N5580_14750); acetyl-CoA carboxylase carboxyl transferase subunit beta: accD (N5580_05345); acetyl-CoA carboxylase biotin carboxyl carrier protein: accB (N5580_01760).
  10-Formyltetrahydrofolate => 5,10-Methenyltetrahydrofolate. 5,10-Methenyltetrahydrofolate + H2O <=> 10-Formyltetrahydrofolate + H+ (R01655, EC 3.5.4.9). Catalysed by methylenetetrahydrofolate dehydrogenase (NADP+) / methenyltetrahydrofolate cyclohydrolase: folD (N5580_13355).
  5,10-Methenyltetrahydrofolate => 5,10-Methylenetetrahydrofolate. 5,10-Methylenetetrahydrofolate + NADP+ <=> 5,10-Methenyltetrahydrofolate + NADPH (R01220, EC 1.5.1.5). Catalysed by methylenetetrahydrofolate dehydrogenase (NADP+) / methenyltetrahydrofolate cyclohydrolase: folD.
  5,10-Methylenetetrahydrofolate => 5-Methyltetrahydrofolate. 5-Methyltetrahydrofolate + NAD+ <=> 5,10-Methylenetetrahydrofolate + NADH + H+ (R07168, EC 1.5.1.54). Catalysed by methylenetetrahydrofolate reductase (NADH): metF (N5580_17675).
  Acetate => Acetyl-CoA. ATP + Acetate + CoA <=> AMP + Diphosphate + Acetyl-CoA (R00235, EC 6.2.1.1). Catalysed by acetyl-CoA synthetase: acs (N5580_16710).

[Modules complete in this genome]
  Phosphate acetyltransferase-acetate kinase pathway, acetyl-CoA => acetate (M00579)
